Glycerolipid metabolism in Photobacterium aquae CGMCC 1 12159
Subsystem of EMBL GEMs Photobacterium aquae CGMCC 1 12159, a genome-scale metabolic model of Photobacterium aquae CGMCC 1 12159. It holds 3 reactions and 3 genes.
The model file names no subsystems; reactions are grouped by the subsystem or pathway that their identifiers have in BiGG, VMH, KEGG or MetaCyc, so a group may be only a fragment of its pathway.

reaction | equation | compartment | EC | gene rule | PMID
ALCD19y: Alcohol dehydrogenase  glycerol  NADP | D-Glyceraldehyde + H+ + NADPH → Glycerol + NADP+ | cytosol | 1.1.1.72 | WP_047879670.1 | -
DHAK: Dihydroxyacetone kinase | ATP + Dihydroxyacetone → ADP + Dihydroxyacetone phosphate + H+ | cytosol | 2.7.1.29 | WP_047878893.1 | -
GLYALDDr: D-Glyceraldehyde dehydrogenase | D-Glyceraldehyde + H2O + NAD+ → (R)-Glycerate + 2 H+ + NADH | cytosol | 1.2.1.3 | WP_047878029.1 | -

Genes: WP_047879670.1, WP_047878893.1, WP_047878029.1